Organism: Roseovarius nanhaiticus. Proteins placed by automatic annotation (unreviewed entries).

Member: enoyl-[acyl-carrier-protein] reductase (NADH) (EC 1.3.1.9). Genes: SAMN05421666_1341 (A0A1N7FSS8), SAMN05421666_1667 (A0A1N7G4I5), SAMN05421666_1782 (A0A1N7G8P5)
  a 2,3-saturated acyl-[ACP] + NAD(+) = a (2E)-enoyl-[ACP] + NADH + H(+) [RHEA:10240]
Member: beta-ketoacyl-[acyl-carrier-protein] synthase III (EC 2.3.1.180). Genes: fabH (SAMN05421666_1934, A0A1N7GDD8)
  malonyl-[ACP] + acetyl-CoA + H(+) = 3-oxobutanoyl-[ACP] + CO2 + CoA [RHEA:12080]
Member: 3-hydroxyacyl-[acyl-carrier-protein] dehydratase (EC 4.2.1.59). Genes: SAMN05421666_1665 (A0A1N7G4C4)
  a (3R)-hydroxyacyl-[ACP] = a (2E)-enoyl-[ACP] + H2O [RHEA:13097]
Member: 3-oxoacyl-[acyl-carrier-protein] reductase (EC 1.1.1.100). Genes: SAMN05421666_1254 (A0A1N7FPN2)
  a (3R)-hydroxyacyl-[ACP] + NADP(+) = a 3-oxoacyl-[ACP] + NADPH + H(+) [RHEA:17397]
Member: beta-ketoacyl-[acyl-carrier-protein] synthase I (EC 2.3.1.41); beta-ketoacyl-[acyl-carrier-protein] synthase II (EC 2.3.1.179). Genes: SAMN05421666_1258 (A0A1N7FQ17)
  a fatty acyl-[ACP] + malonyl-[ACP] + H(+) = a 3-oxoacyl-[ACP] + holo-[ACP] + CO2 [RHEA:22836]
  (9Z)-hexadecenoyl-[ACP] + malonyl-[ACP] + H(+) = 3-oxo-(11Z)-octadecenoyl-[ACP] + holo-[ACP] + CO2 [RHEA:55040]
Other members. Genes: SAMN05421666_1229 (A0A1N7FNZ6), acpP (SAMN05421666_1255, A0A1N7FPW7), SAMN05421666_2314 (A0A1N7H097)

Pathway: fatty acid biosynthesis (lipid metabolism) in Roseovarius nanhaiticus.
